Minicystis-rosea (paromita98/RECONSTRUCTION-OF-GENOME-SCALE-METABOLIC-MODEL): mycolate biosynthesis
Organism: Minicystis rosea
65 reactions and 29 genes.

1. Propanoyl-CoA:carbon-dioxide ligase (ADP-forming), EC 6.4.1.3
   ATP + H2CO3 + Propionyl-CoA -> H+ + ADP + Phosphate + D-methylmalonyl-CoA  (cytosol)
   Genes: NZ_CP016211_1_14590056_14588518 or NZ_CP016211_1_15134941_15133583 or NZ_CP016211_1_2610312_2608828 or NZ_CP016211_1_9509500_9507977

2. Dodecanoyl-[acyl-carrier protein]:malonyl-CoA C-acyltransferase(decarboxylating, oxoacyl- and enoyl-reducing), EC 2.3.1.86
   H+ + NADH + (2E)-Dodecenoyl-[acp] -> NAD + Dodecanoyl-ACP  (cytosol)
   Genes: NZ_CP016211_1_13304001_13305551 or NZ_CP016211_1_13551650_13550145 or NZ_CP016211_1_3178756_3177104 or NZ_CP016211_1_5282130_5280631 or NZ_CP016211_1_8035431_8036960 or NZ_CP016211_1_8438867_8440465 or NZ_CP016211_1_9373393_9375018

3. dodecanoyl-[acyl-carrier-protein]:malonyl-[acyl-carrier-protein] C-acyltransferase (decarboxylating), EC 2.3.1.86
   H+ + Dodecanoyl-ACP + Malonyl-acyl-carrierprotein- -> CO2 + 3-oxotetradecanoyl-acp + ACP  (cytosol)
   Genes: NZ_CP016211_1_13304001_13305551 or NZ_CP016211_1_13551650_13550145 or NZ_CP016211_1_13983376_13982402 or NZ_CP016211_1_3178756_3177104 or NZ_CP016211_1_3443720_3442746 or NZ_CP016211_1_5282130_5280631 or NZ_CP016211_1_5654920_5653655 or NZ_CP016211_1_5961538_5960567 or NZ_CP016211_1_8035431_8036960 or NZ_CP016211_1_8438867_8440465 or NZ_CP016211_1_9373393_9375018

4. (3R)-3-Hydroxytetradecanoyl-[acyl-carrier-protein]:NADP+ oxidoreductase, EC 2.3.1.86
   NADP + HMA <-> H+ + NADPH + 3-oxotetradecanoyl-acp  (cytosol)
   Genes: NZ_CP016211_1_13304001_13305551 or NZ_CP016211_1_13551650_13550145 or NZ_CP016211_1_3178756_3177104 or NZ_CP016211_1_3427563_3426823 or NZ_CP016211_1_5282130_5280631 or NZ_CP016211_1_8035431_8036960 or NZ_CP016211_1_8438867_8440465 or NZ_CP016211_1_9373393_9375018

5. acetyl-CoA:[acyl-carrier-protein] S-acetyltransferase, EC 2.3.1.38
   Acetyl-CoA + ACP <-> CoA + Acetyl-ACP  (cytosol)
   Genes: (NZ_CP016211_1_11092982_11086092 or NZ_CP016211_1_3306683_3299469 or NZ_CP016211_1_3312991_3306824 or NZ_CP016211_1_3319440_3313033 or NZ_CP016211_1_3332032_3324326 or NZ_CP016211_1_3343126_3335324 or NZ_CP016211_1_3352576_3345668 or NZ_CP016211_1_946471_955791 or NZ_CP016211_1_958996_968469) and (NZ_CP016211_1_11097479_11094462 or NZ_CP016211_1_11100772_11097758 or NZ_CP016211_1_3324271_3321116)

6. Acyl-[acyl-carrier-protein]:malonyl-[acyl-carrier-protein] C-acyltransferase (decarboxylating), EC 2.3.1.86
   H+ + Malonyl-acyl-carrierprotein- + Acetyl-ACP -> CO2 + Acetoacetyl-ACP + ACP  (cytosol)
   Genes: NZ_CP016211_1_13304001_13305551 or NZ_CP016211_1_13551650_13550145 or NZ_CP016211_1_13983376_13982402 or NZ_CP016211_1_3178756_3177104 or NZ_CP016211_1_3443720_3442746 or NZ_CP016211_1_5282130_5280631 or NZ_CP016211_1_5654920_5653655 or NZ_CP016211_1_5961538_5960567 or NZ_CP016211_1_8035431_8036960 or NZ_CP016211_1_8438867_8440465 or NZ_CP016211_1_9373393_9375018

7. (3R)-3-Hydroxybutanoyl-[acyl-carrier protein]:NADP+ oxidoreductase, EC 2.3.1.86
   NADP + (R)-3-Hydroxybutanoyl-[acyl-carrier protein] <-> H+ + NADPH + Acetoacetyl-ACP  (cytosol)
   Genes: NZ_CP016211_1_13304001_13305551 or NZ_CP016211_1_13551650_13550145 or NZ_CP016211_1_3178756_3177104 or NZ_CP016211_1_3427563_3426823 or NZ_CP016211_1_5282130_5280631 or NZ_CP016211_1_8035431_8036960 or NZ_CP016211_1_8438867_8440465 or NZ_CP016211_1_9373393_9375018

8. Malonyl-CoA:[acyl-carrier-protein] S-malonyltransferase, EC 2.3.1.86
   Malonyl-CoA + ACP -> CoA + Malonyl-acyl-carrierprotein-  (cytosol)
   Genes: NZ_CP016211_1_13304001_13305551 or NZ_CP016211_1_13551650_13550145 or NZ_CP016211_1_3178756_3177104 or NZ_CP016211_1_5282130_5280631 or NZ_CP016211_1_8035431_8036960 or NZ_CP016211_1_8438867_8440465 or NZ_CP016211_1_9373393_9375018

9. Octanoyl-[acyl-carrier protein]:malonyl-[acyl-carrier-protein] C-acyltransferase (decarboxylating), EC 2.3.1.86
   H+ + Octanoyl-ACP + Malonyl-acyl-carrierprotein- -> CO2 + 3-oxodecanoyl-acp + ACP  (cytosol)
   Genes: NZ_CP016211_1_13304001_13305551 or NZ_CP016211_1_13551650_13550145 or NZ_CP016211_1_13983376_13982402 or NZ_CP016211_1_3178756_3177104 or NZ_CP016211_1_3443720_3442746 or NZ_CP016211_1_5282130_5280631 or NZ_CP016211_1_5654920_5653655 or NZ_CP016211_1_5961538_5960567 or NZ_CP016211_1_8035431_8036960 or NZ_CP016211_1_8438867_8440465 or NZ_CP016211_1_9373393_9375018

10. (3R)-3-Hydroxydecanoyl-[acyl-carrier-protein]:NADP+ oxidoreductase, EC 2.3.1.86
   H+ + NADPH + 3-oxodecanoyl-acp -> NADP + (R)-3-Hydroxydecanoyl-[acyl-carrier protein]  (cytosol)
   Genes: NZ_CP016211_1_13304001_13305551 or NZ_CP016211_1_13551650_13550145 or NZ_CP016211_1_3178756_3177104 or NZ_CP016211_1_3427563_3426823 or NZ_CP016211_1_5282130_5280631 or NZ_CP016211_1_8035431_8036960 or NZ_CP016211_1_8438867_8440465 or NZ_CP016211_1_9373393_9375018

11. (3R)-3-Hydroxybutanoyl-[acyl-carrier-protein] hydro-lyase, EC 2.3.1.86
   (R)-3-Hydroxydecanoyl-[acyl-carrier protein] <-> H2O + (2E)-Decenoyl-[acp]  (cytosol)
   Genes: NZ_CP016211_1_13304001_13305551 or NZ_CP016211_1_13551650_13550145 or NZ_CP016211_1_3178756_3177104 or NZ_CP016211_1_5282130_5280631 or NZ_CP016211_1_8035431_8036960 or NZ_CP016211_1_8438867_8440465 or NZ_CP016211_1_9373393_9375018

12. Decanoyl-[acyl-carrier protein]:malonyl-CoA C-acyltransferase(decarboxylating, oxoacyl- and enoyl-reducing), EC 2.3.1.86
   H+ + NADH + (2E)-Decenoyl-[acp] -> NAD + Decanoyl-ACP  (cytosol)
   Genes: NZ_CP016211_1_13304001_13305551 or NZ_CP016211_1_13551650_13550145 or NZ_CP016211_1_3178756_3177104 or NZ_CP016211_1_5282130_5280631 or NZ_CP016211_1_8035431_8036960 or NZ_CP016211_1_8438867_8440465 or NZ_CP016211_1_9373393_9375018

13. Decanoyl-[acyl-carrier protein]:malonyl-[acyl-carrier-protein] C-acyltransferase (decarboxylating), EC 2.3.1.86
   H+ + Decanoyl-ACP + Malonyl-acyl-carrierprotein- -> CO2 + 3-oxododecanoyl-acp + ACP  (cytosol)
   Genes: NZ_CP016211_1_13304001_13305551 or NZ_CP016211_1_13551650_13550145 or NZ_CP016211_1_13983376_13982402 or NZ_CP016211_1_3178756_3177104 or NZ_CP016211_1_3443720_3442746 or NZ_CP016211_1_5282130_5280631 or NZ_CP016211_1_5654920_5653655 or NZ_CP016211_1_5961538_5960567 or NZ_CP016211_1_8035431_8036960 or NZ_CP016211_1_8438867_8440465 or NZ_CP016211_1_9373393_9375018

14. (3R)-3-Hydroxydodecanoyl-[acyl-carrier-protein]:NADP+ oxidoreductase, EC 2.3.1.86
   NADP + D-3-Hydroxydodecanoyl-[acp] <-> H+ + NADPH + 3-oxododecanoyl-acp  (cytosol)
   Genes: NZ_CP016211_1_13304001_13305551 or NZ_CP016211_1_13551650_13550145 or NZ_CP016211_1_3178756_3177104 or NZ_CP016211_1_3427563_3426823 or NZ_CP016211_1_5282130_5280631 or NZ_CP016211_1_8035431_8036960 or NZ_CP016211_1_8438867_8440465 or NZ_CP016211_1_9373393_9375018

15. Tetradecanoyl-[acyl-carrier protein]:malonyl-[acyl-carrier-protein] C-acyltransferase (decarboxylating), EC 2.3.1.86
   H+ + Myristoyl-ACP + Malonyl-acyl-carrierprotein- -> CO2 + 3-oxohexadecanoyl-acp + ACP  (cytosol)
   Genes: NZ_CP016211_1_13304001_13305551 or NZ_CP016211_1_13551650_13550145 or NZ_CP016211_1_13983376_13982402 or NZ_CP016211_1_3178756_3177104 or NZ_CP016211_1_3443720_3442746 or NZ_CP016211_1_5282130_5280631 or NZ_CP016211_1_5654920_5653655 or NZ_CP016211_1_5961538_5960567 or NZ_CP016211_1_8035431_8036960 or NZ_CP016211_1_8438867_8440465 or NZ_CP016211_1_9373393_9375018

16. (3R)-3-Hydroxypalmitoyl-[acyl-carrier-protein]:NADP+ oxidoreductase, EC 2.3.1.86
   NADP + R-3-hydroxypalmitoyl-acyl-carrierprotein- <-> H+ + NADPH + 3-oxohexadecanoyl-acp  (cytosol)
   Genes: NZ_CP016211_1_13304001_13305551 or NZ_CP016211_1_13551650_13550145 or NZ_CP016211_1_3178756_3177104 or NZ_CP016211_1_3427563_3426823 or NZ_CP016211_1_5282130_5280631 or NZ_CP016211_1_8035431_8036960 or NZ_CP016211_1_8438867_8440465 or NZ_CP016211_1_9373393_9375018

17. butyryl-[acyl-carrier protein]:malonyl-[acyl-carrier-protein] C-acyltransferase (decarboxylating), EC 2.3.1.86
   H+ + Butyryl-ACP + Malonyl-acyl-carrierprotein- -> CO2 + 3-Oxohexanoyl-[acp] + ACP  (cytosol)
   Genes: NZ_CP016211_1_13304001_13305551 or NZ_CP016211_1_13551650_13550145 or NZ_CP016211_1_13983376_13982402 or NZ_CP016211_1_3178756_3177104 or NZ_CP016211_1_3443720_3442746 or NZ_CP016211_1_5282130_5280631 or NZ_CP016211_1_5654920_5653655 or NZ_CP016211_1_5961538_5960567 or NZ_CP016211_1_8035431_8036960 or NZ_CP016211_1_8438867_8440465 or NZ_CP016211_1_9373393_9375018

18. (3R)-3-Hydroxyhexanoyl-[acyl-carrier-protein]:NADP+ oxidoreductase, EC 2.3.1.86
   NADP + D-3-Hydroxyhexanoyl-[acp] <-> H+ + NADPH + 3-Oxohexanoyl-[acp]  (cytosol)
   Genes: NZ_CP016211_1_13304001_13305551 or NZ_CP016211_1_13551650_13550145 or NZ_CP016211_1_3178756_3177104 or NZ_CP016211_1_3427563_3426823 or NZ_CP016211_1_5282130_5280631 or NZ_CP016211_1_8035431_8036960 or NZ_CP016211_1_8438867_8440465 or NZ_CP016211_1_9373393_9375018

19. hexanoyl-[acyl-carrier protein]:malonyl-[acyl-carrier-protein] C-acyltransferase (decarboxylating), EC 2.3.1.86
   H+ + Hexanoyl-ACP + Malonyl-acyl-carrierprotein- -> CO2 + 3-oxooctanoyl-acp + ACP  (cytosol)
   Genes: NZ_CP016211_1_13304001_13305551 or NZ_CP016211_1_13551650_13550145 or NZ_CP016211_1_13983376_13982402 or NZ_CP016211_1_3178756_3177104 or NZ_CP016211_1_3443720_3442746 or NZ_CP016211_1_5282130_5280631 or NZ_CP016211_1_5654920_5653655 or NZ_CP016211_1_5961538_5960567 or NZ_CP016211_1_8035431_8036960 or NZ_CP016211_1_8438867_8440465 or NZ_CP016211_1_9373393_9375018

20. (3R)-3-Hydroxyoctanoyl-[acyl-carrier-protein]:NADP+ oxidoreductase, EC 2.3.1.86
   NADP + (R)-3-Hydroxyoctanoyl-[acyl-carrier protein] <-> H+ + NADPH + 3-oxooctanoyl-acp  (cytosol)
   Genes: NZ_CP016211_1_13304001_13305551 or NZ_CP016211_1_13551650_13550145 or NZ_CP016211_1_3178756_3177104 or NZ_CP016211_1_3427563_3426823 or NZ_CP016211_1_5282130_5280631 or NZ_CP016211_1_8035431_8036960 or NZ_CP016211_1_8438867_8440465 or NZ_CP016211_1_9373393_9375018

21. 3-oxoacyl-[acyl-carrier-protein] synthase (n-C12:1), EC 2.3.1.179, 2.3.1.41
   H+ + Malonyl-acyl-carrierprotein- + cis-dec-3-enoyl-[acyl-carrier protein] -> CO2 + ACP + 3-oxo-cis-dodec-5-enoyl-[acyl-carrier protein]  (cytosol)
   Genes: NZ_CP016211_1_5654920_5653655

22. 3-oxoacyl-[acyl-carrier-protein] reductase (n-C12:1), EC 1.1.1.100
   H+ + NADPH + 3-oxo-cis-dodec-5-enoyl-[acyl-carrier protein] <-> NADP + (R)-3-hydroxy-cis-dodec-5-enoyl-[acyl-carrier protein]  (cytosol)
   Genes: NZ_CP016211_1_3427563_3426823

23. 3-hydroxyacyl-[acyl-carrier-protein] dehydratase (n-C12:1), EC 4.2.1.59, 4.2.1.58, 4.2.1.60, 4.2.1.61
   (R)-3-hydroxy-cis-dodec-5-enoyl-[acyl-carrier protein] -> H2O + trans-3-cis-5-dodecenoyl-[acyl-carrier protein]  (cytosol)

24. enoyl-[acyl-carrier-protein] reductase (NADH) (n-C12:1), EC 1.3.1.9
   H+ + NADH + trans-3-cis-5-dodecenoyl-[acyl-carrier protein] <-> NAD + cis-dodec-5-enoyl-[acyl-carrier protein]  (cytosol)

25. 3-oxoacyl-[acyl-carrier-protein] synthase (n-C14:1), EC 2.3.1.179, 2.3.1.41
   H+ + Malonyl-acyl-carrierprotein- + cis-dodec-5-enoyl-[acyl-carrier protein] -> CO2 + ACP + 3-oxo-cis-myristol-7-eoyl-[acyl-carrier protein]  (cytosol)
   Genes: NZ_CP016211_1_5654920_5653655

26. 3-oxoacyl-[acyl-carrier-protein] reductase (n-C14:1), EC 1.1.1.100
   H+ + NADPH + 3-oxo-cis-myristol-7-eoyl-[acyl-carrier protein] <-> NADP + (R)-3-hydroxy-cis-myristol-7-eoyl-[acyl-carrier protein]  (cytosol)
   Genes: NZ_CP016211_1_3427563_3426823

27. 3-hydroxyacyl-[acyl-carrier-protein] dehydratase (n-C14:1), EC 4.2.1.59, 4.2.1.58, 4.2.1.60, 4.2.1.61
   (R)-3-hydroxy-cis-myristol-7-eoyl-[acyl-carrier protein] -> H2O + trans-3-cis-7-myristoleoyl-[acyl-carrier protein]  (cytosol)

28. enoyl-[acyl-carrier-protein] reductase (NADH) (n-C14:1), EC 1.3.1.9
   H+ + NADH + trans-3-cis-7-myristoleoyl-[acyl-carrier protein] <-> NAD + Tetradecenoyl-ACP  (cytosol)

29. 3-oxoacyl-[acyl-carrier-protein] synthase (n-C16:1), EC 2.3.1.179, 2.3.1.41
   H+ + Malonyl-acyl-carrierprotein- + Tetradecenoyl-ACP -> CO2 + ACP + 3-oxo-cis-palm-9-eoyl-[acyl-carrier protein]  (cytosol)
   Genes: NZ_CP016211_1_5654920_5653655

30. 3-oxoacyl-[acyl-carrier-protein] reductase (n-C16:1), EC 1.1.1.100
   H+ + NADPH + 3-oxo-cis-palm-9-eoyl-[acyl-carrier protein] <-> NADP + (R)-3-hydroxy-cis-palm-9-eoyl-[acyl-carrier protein]  (cytosol)
   Genes: NZ_CP016211_1_3427563_3426823

31. 3-hydroxyacyl-[acyl-carrier-protein] dehydratase (n-C16:1), EC 4.2.1.59, 4.2.1.58, 4.2.1.60, 4.2.1.61
   (R)-3-hydroxy-cis-palm-9-eoyl-[acyl-carrier protein] -> H2O + trans-3-cis-9-palmitoleoyl-[acyl-carrier protein]  (cytosol)

32. enoyl-[acyl-carrier-protein] reductase (NADH) (n-C16:1), EC 1.3.1.9
   H+ + NADH + trans-3-cis-9-palmitoleoyl-[acyl-carrier protein] <-> NAD + Hexadecenoyl-ACP  (cytosol)

33. 3-oxoacyl-[acyl-carrier-protein] synthase (n-C18:1), EC 2.3.1.179, 2.3.1.41
   H+ + Malonyl-acyl-carrierprotein- + Hexadecenoyl-ACP -> CO2 + ACP + 3-oxo-cis-vacc-11-enoyl-[acyl-carrier protein]  (cytosol)
   Genes: NZ_CP016211_1_5654920_5653655

34. 3-oxoacyl-[acyl-carrier-protein] reductase (n-C18:1), EC 1.1.1.100
   H+ + NADPH + 3-oxo-cis-vacc-11-enoyl-[acyl-carrier protein] <-> NADP + (R)-3-hydroxy-cis-vacc-11-enoyl-[acyl-carrier protein]  (cytosol)
   Genes: NZ_CP016211_1_3427563_3426823

35. 3-hydroxyacyl-[acyl-carrier-protein] dehydratase (n-C18:1), EC 4.2.1.59, 4.2.1.58, 4.2.1.60, 4.2.1.61
   (R)-3-hydroxy-cis-vacc-11-enoyl-[acyl-carrier protein] -> H2O + trans-3-cis-11-vacceoyl-[acyl-carrier protein]  (cytosol)

36. enoyl-[acyl-carrier-protein] reductase (NADH) (n-C18:1), EC 1.3.1.9
   H+ + NADH + trans-3-cis-11-vacceoyl-[acyl-carrier protein] <-> NAD + Octadecenoyl-ACP  (cytosol)

37. 3-oxoacyl-[acyl-carrier-protein] synthase (n-C18:0), EC 2.3.1.179, 2.3.1.41
   H+ + Malonyl-acyl-carrierprotein- + Palmitoyl-ACP -> CO2 + ACP + 3-Oxooctadecanoyl-[acyl-carrier protein]  (cytosol)
   Genes: NZ_CP016211_1_5654920_5653655

38. 3-oxoacyl-[acyl-carrier-protein] reductase (n-C18:0), EC 1.1.1.100
   H+ + NADPH + 3-Oxooctadecanoyl-[acyl-carrier protein] <-> NADP + R-3-Hydroxyoctadecanoyl-acyl-carrierprotein-  (cytosol)
   Genes: NZ_CP016211_1_3427563_3426823

39. 3-hydroxyacyl-[acyl-carrier-protein] dehydratase (n-C18:0), EC 4.2.1.59, 4.2.1.58, 4.2.1.60, 4.2.1.61
   R-3-Hydroxyoctadecanoyl-acyl-carrierprotein- -> H2O + trans-octadec-2-enoyl-[acyl-carrier protein]  (cytosol)

40. b-ketoacyl synthetase (Iso-C14:0), EC 2.3.1.179, 2.3.1.41
   12 H+ + 8 NADPH + 4 Malonyl-acyl-carrierprotein- + Iso-C6:0 ACP -> 4 CO2 + 4 H2O + 8 NADP + 4 ACP + Iso-C14:0 ACP  (cytosol)
   Genes: NZ_CP016211_1_5654920_5653655

41. b-ketoacyl synthetase (Iso-C15:0), EC 2.3.1.179, 2.3.1.41
   12 H+ + 8 NADPH + 4 Malonyl-acyl-carrierprotein- + Iso-C7:0 ACP -> 4 CO2 + 4 H2O + 8 NADP + 4 ACP + iso-C15:0 ACP  (cytosol)
   Genes: NZ_CP016211_1_5654920_5653655

42. b-ketoacyl synthetase (C15:0), EC 2.3.1.179, 2.3.1.41
   15 H+ + 10 NADPH + 5 Malonyl-acyl-carrierprotein- + Fatty Acid (n-C5:0 ACP) -> 5 CO2 + 5 H2O + 10 NADP + 5 ACP + pentadecanoyl-ACP (n-C15:0ACP)  (cytosol)
   Genes: NZ_CP016211_1_5654920_5653655

43. b-ketoacyl synthetase (Iso-C16:0), EC 2.3.1.179, 2.3.1.41
   15 H+ + 10 NADPH + 5 Malonyl-acyl-carrierprotein- + Iso-C6:0 ACP -> 5 CO2 + 5 H2O + 10 NADP + 5 ACP + Iso-C16:0 ACP  (cytosol)
   Genes: NZ_CP016211_1_5654920_5653655

44. b-ketoacyl synthetase (C17:0), EC 2.3.1.179, 2.3.1.41
   18 H+ + 12 NADPH + 6 Malonyl-acyl-carrierprotein- + Fatty Acid (n-C5:0 ACP) -> 6 CO2 + 6 H2O + 12 NADP + 6 ACP + heptadecanoyl-ACP (n-C17:0ACP)  (cytosol)
   Genes: NZ_CP016211_1_5654920_5653655

45. (3R)-3-Hydroxybutanoyl-[acyl-carrier-protein] hydro-lyase, EC 4.2.1.59, 4.2.1.58, 4.2.1.60, 4.2.1.61
   (R)-3-Hydroxybutanoyl-[acyl-carrier protein] -> H2O + But-2-enoyl-[acyl-carrier protein]  (cytosol)

46. Butyryl-[acyl-carrier protein]:malonyl-CoA C-acyltransferase(decarboxylating, oxoacyl- and enoyl-reducing), EC 2.3.1.86
   H+ + NADH + But-2-enoyl-[acyl-carrier protein] -> NAD + Butyryl-ACP  (cytosol)
   Genes: NZ_CP016211_1_13304001_13305551 or NZ_CP016211_1_13551650_13550145 or NZ_CP016211_1_3178756_3177104 or NZ_CP016211_1_5282130_5280631 or NZ_CP016211_1_8035431_8036960 or NZ_CP016211_1_8438867_8440465 or NZ_CP016211_1_9373393_9375018

47. 3-hydroxyacyl-[acyl-carrier-protein] dehydratase (n-C4:0), EC 4.2.1.59, 4.2.1.58, 4.2.1.60, 4.2.1.61
   (R)-3-Hydroxyacyl-[acyl-carrier protein] <-> H2O + But-2-enoyl-[acyl-carrier protein]  (cytosol)

48. (3R)-3-Hydroxybutanoyl-[acyl-carrier-protein] hydro-lyase, EC 2.3.1.86
   D-3-Hydroxyhexanoyl-[acp] <-> H2O + (2E)-Hexenoyl-[acp]  (cytosol)
   Genes: NZ_CP016211_1_13304001_13305551 or NZ_CP016211_1_13551650_13550145 or NZ_CP016211_1_3178756_3177104 or NZ_CP016211_1_5282130_5280631 or NZ_CP016211_1_8035431_8036960 or NZ_CP016211_1_8438867_8440465 or NZ_CP016211_1_9373393_9375018

49. Hexanoyl-[acyl-carrier protein]:malonyl-CoA C-acyltransferase(decarboxylating, oxoacyl- and enoyl-reducing), EC 2.3.1.86
   H+ + NADH + (2E)-Hexenoyl-[acp] -> NAD + Hexanoyl-ACP  (cytosol)
   Genes: NZ_CP016211_1_13304001_13305551 or NZ_CP016211_1_13551650_13550145 or NZ_CP016211_1_3178756_3177104 or NZ_CP016211_1_5282130_5280631 or NZ_CP016211_1_8035431_8036960 or NZ_CP016211_1_8438867_8440465 or NZ_CP016211_1_9373393_9375018

50. (3R)-3-Hydroxypalmitoyl-[acyl-carrier-protein] hydro-lyase, EC 2.3.1.86
   R-3-hydroxypalmitoyl-acyl-carrierprotein- <-> H2O + (2E)-Hexadecenoyl-[acp]  (cytosol)
   Genes: NZ_CP016211_1_13304001_13305551 or NZ_CP016211_1_13551650_13550145 or NZ_CP016211_1_3178756_3177104 or NZ_CP016211_1_5282130_5280631 or NZ_CP016211_1_8035431_8036960 or NZ_CP016211_1_8438867_8440465 or NZ_CP016211_1_9373393_9375018

51. Hexadecanoyl-[acyl-carrier protein]:malonyl-CoA C-acyltransferase(decarboxylating, oxoacyl- and enoyl-reducing), EC 2.3.1.86
   H+ + NADH + (2E)-Hexadecenoyl-[acp] -> NAD + hexadecanoyl-acp  (cytosol)
   Genes: NZ_CP016211_1_13304001_13305551 or NZ_CP016211_1_13551650_13550145 or NZ_CP016211_1_3178756_3177104 or NZ_CP016211_1_5282130_5280631 or NZ_CP016211_1_8035431_8036960 or NZ_CP016211_1_8438867_8440465 or NZ_CP016211_1_9373393_9375018

52. trans hexadecenoyl-[acp] reductase, EC 1.3.1.9
   H+ + NADH + (2E)-Hexadecenoyl-[acp] -> NAD + Palmitoyl-ACP  (cytosol)

53. (3R)-3-Hydroxybutanoyl-[acyl-carrier-protein] hydro-lyase, EC 2.3.1.86
   (R)-3-Hydroxyoctanoyl-[acyl-carrier protein] -> H2O + (2E)-Octenoyl-[acp]  (cytosol)
   Genes: NZ_CP016211_1_13304001_13305551 or NZ_CP016211_1_13551650_13550145 or NZ_CP016211_1_3178756_3177104 or NZ_CP016211_1_5282130_5280631 or NZ_CP016211_1_8035431_8036960 or NZ_CP016211_1_8438867_8440465 or NZ_CP016211_1_9373393_9375018

54. Octanoyl-[acyl-carrier protein]:malonyl-CoA C-acyltransferase(decarboxylating, oxoacyl- and enoyl-reducing), EC 2.3.1.86
   H+ + NADH + (2E)-Octenoyl-[acp] -> NAD + Octanoyl-ACP  (cytosol)
   Genes: NZ_CP016211_1_13304001_13305551 or NZ_CP016211_1_13551650_13550145 or NZ_CP016211_1_3178756_3177104 or NZ_CP016211_1_5282130_5280631 or NZ_CP016211_1_8035431_8036960 or NZ_CP016211_1_8438867_8440465 or NZ_CP016211_1_9373393_9375018

55. (3R)-3-Hydroxypalmitoyl-[acyl-carrier-protein] hydro-lyase, EC 2.3.1.86
   HMA <-> H2O + (2E)-Tetradecenoyl-[acp]  (cytosol)
   Genes: NZ_CP016211_1_13304001_13305551 or NZ_CP016211_1_13551650_13550145 or NZ_CP016211_1_3178756_3177104 or NZ_CP016211_1_5282130_5280631 or NZ_CP016211_1_8035431_8036960 or NZ_CP016211_1_8438867_8440465 or NZ_CP016211_1_9373393_9375018

56. Tetradecanoyl-[acyl-carrier protein]:malonyl-CoA C-acyltransferase(decarboxylating, oxoacyl- and enoyl-reducing), EC 2.3.1.86
   H+ + NADH + (2E)-Tetradecenoyl-[acp] -> NAD + Myristoyl-ACP  (cytosol)
   Genes: NZ_CP016211_1_13304001_13305551 or NZ_CP016211_1_13551650_13550145 or NZ_CP016211_1_3178756_3177104 or NZ_CP016211_1_5282130_5280631 or NZ_CP016211_1_8035431_8036960 or NZ_CP016211_1_8438867_8440465 or NZ_CP016211_1_9373393_9375018

57. acyl-[acyl-carrier-protein]:NAD+ oxidoreductase, EC 1.3.1.9
   H+ + NADH + trans-2,3-Dehydroacyl-[acyl-carrier protein] -> NAD + Acyl-[acyl-carrier protein]  (cytosol)

58. S-Adenosyl-L-methionine:unsaturated-phospholipid methyltransferase (cyclizing), EC 2.1.1.79
   S-Adenosyl-L-methionine + Phospholipid olefinic fatty acid -> H+ + S-Adenosyl-homocysteine + Phospholipid cyclopropane fatty acid  (cytosol)
   Genes: NZ_CP016211_1_10242767_10243945

59. (3R)-3-Hydroxypalmitoyl-[acyl-carrier protein] hydro-lyase, EC 4.2.1.59, 4.2.1.58, 4.2.1.60, 4.2.1.61
   R-3-hydroxypalmitoyl-acyl-carrierprotein- <-> H2O + 2-Hexadecenoyl-[acyl-carrier protein]  (cytosol)

60. rxn07579, EC 1.3.1.9
   H+ + NADH + (2E)-Octadecenoyl-[acp] -> NAD + Stearoyl-[acyl-carrier protein]  (cytosol)

61. cyclopropane fatty acid synthase (Phosphatidylethanolamine, n-C16:0), EC 2.1.1.79
   2 S-Adenosyl-L-methionine + phosphatidylethanolamine dihexadec-9enoyl -> 3 H+ + 2 S-Adenosyl-homocysteine + cyclopropane phosphatidylethanolamine dihexadec-9,10-cyclo-anoyl  (cytosol)
   Genes: NZ_CP016211_1_10242767_10243945

62. cyclopropane fatty acid synthase (Phosphatidylglycerol, n-C16:0), EC 2.1.1.79
   2 S-Adenosyl-L-methionine + Phosphatidylglycerol dihexadec-9-enoyl -> 2 H+ + 2 S-Adenosyl-homocysteine + cyclopropane phosphatidylglycerol dihexadec-9,10-cyclo-anoyl  (cytosol)
   Genes: NZ_CP016211_1_10242767_10243945

63. cyclopropane fatty acid synthase (Phosphatidylethanolamine, n-C18:0), EC 2.1.1.79
   2 S-Adenosyl-L-methionine + phosphatidylethanolamine dioctadec-11-enoyl -> 3 H+ + 2 S-Adenosyl-homocysteine + cyclopropane phosphatidylethanolamine dioctadec-11,12-cyclo-anoyl  (cytosol)
   Genes: NZ_CP016211_1_10242767_10243945

64. cyclopropane fatty acid synthase (Phosphatidylglycerol, n-C18:0), EC 2.1.1.79
   2 S-Adenosyl-L-methionine + Phosphatidylglycerol dioctadec-11-enoyl -> 2 H+ + 2 S-Adenosyl-homocysteine + cyclopropane phosphatidylglycerol dioctadec-11,12-cyclo-anoyl  (cytosol)
   Genes: NZ_CP016211_1_10242767_10243945

65. butanoyl-CoA:carbon-dioxide ligase (ADP-forming), EC 6.4.1.3
   4 H+ + ATP + H2CO3 + Butyryl-CoA -> ADP + Phosphate + Ethylmalonyl-CoA  (cytosol)
   Genes: NZ_CP016211_1_14590056_14588518 or NZ_CP016211_1_15134941_15133583 or NZ_CP016211_1_2610312_2608828 or NZ_CP016211_1_9509500_9507977